A KEGG organism pathway
Organism: Streptomyces albireticuli (Prokaryotes > Bacteria > Actinomycetota > Streptomyces)
Derived from the reference map by orthology, which does not show that the pathway is active here.

Genes
  htpG (SMD11_0171): heat shock protein 90 [K04079]
  SMD11_0012: tRNA-Met [K14230]
  SMD11_0062: tRNA-Met [K14230]
  SMD11_2340: tRNA-Met [K14230]
  SMD11_2342: tRNA-Met [K14230]
  SMD11_3284: tRNA-Met [K14230]
  SMD11_3809: tRNA-Met [K14230]
  SMD11_4675: tRNA-Met [K14230]
  dnaK (SMD11_3577): molecular chaperone DnaK [K04043]
  groEL (SMD11_2837): molecular chaperone GroEL [K04077; EC 5.6.1.7]
  groEL (SMD11_3898): molecular chaperone GroEL [K04077; EC 5.6.1.7]

The pathway described above: Integrated stress response (ISR) signaling pathway - Streptomyces albireticuli
KEGG pathway salj04156
Class: Cellular Processes > Cell growth and death
